One subsystem of EMBL GEMs Enterococcus canis NBRC 100695, a genome-scale metabolic model of Enterococcus canis NBRC 100695: 4 reactions and 4 genes.
The model file names no subsystems; reactions are grouped by the subsystem or pathway that their identifiers have in BiGG, VMH, KEGG or MetaCyc, so a group may be only a fragment of its pathway.

1. Adenylate kinase (Inorganic triphosphate), EC 2.7.4.3
   AMP + Inorganic triphosphate ⇌ ADP + Diphosphate  (cytosol)
   Genes: WP_067395114.1

2. CMP deaminase, EC 3.5.4.12
   CMP + H+ + H2O → Ammonium + UMP  (cytosol)
   Genes: WP_071858931.1

3. CTP synthase  NH3, EC 6.3.4.2
   ATP + Ammonium + UTP → ADP + CTP + 2 H+ + Phosphate  (cytosol)
   Genes: WP_067393017.1

4. 5-Methylcytosine aminohydrolase, EC 3.5.4.1
   H+ + H2O + 5-Methylcytosine ⇌ Ammonium + Thymine  (cytosol)
   Genes: WP_067392914.1

Subsystem: Nucleotide Metabolism